Gut microbiome atlas model msp_0049: Drug metabolism - other enzymes
Organism: unclassified Lachnoclostridium (metagenomic species pangenome msp_0049)
10 reactions.
The model file names no subsystems; reactions are grouped by the subsystem or pathway that their identifiers have in BiGG, VMH, KEGG or MetaCyc, so a group may be only a fragment of its pathway.

1. 5'-deoxy-5-fluorocytidine aminohydrolase, EC 3.5.4.5
   NH3 + Doxifluridine -> H2O + H+ + 5'-Deoxy-5-fluorocytidine  (cytosol)

2. 5,6-dihydro-5-fluorouracil amidohydrolase, EC 3.5.2.2
   H2O + 5-Fluorodihydrouracil -> H+ + 2-Fluoro-3-ureidopropionic acid  (cytosol)

3. 5-fluorouridine:phosphate alpha-D-ribosyltransferase, EC 2.4.2.3
   Ribose 1-phosphate + 5-FU <-> Phosphate + H+ + 5-Fluorouridine  (cytosol)

4. ATP:5-fluorouridine 5'-phosphotransferase, EC 2.7.1.48
   ATP + 5-Fluorouridine <-> ADP + 5-Fluorouridine monophosphate  (cytosol)

5. 5-fluorouridine monophosphate:diphosphate, EC 2.4.2.10
   PRPP + 5-FU -> PPi + 5-Fluorouridine monophosphate  (cytosol)

6. 6-thioinosine 5'-monophosphate:diphosphate, EC 2.4.2.8
   PRPP + Mercaptopurine <-> PPi + 6-Thioinosine 5'-monophosphate  (cytosol)

7. 6-thioinosine 5'-monophosphate:NAD+ oxidoreductase, EC 1.1.1.205
   H2O + NAD + 6-Thioinosine 5'-monophosphate <-> NADH + H+ + 6-Thioxanthine 5'-monophosphate  (cytosol)

8. 6-methylthiopurine 5'-monophosphate ribonucleotide:diphosphate, EC 2.4.2.8
   PRPP + 6-Methylmercaptopurine -> PPi + 6-Methylthioinosine-5'-monophosphate  (cytosol)

9. 6-thioguanosine monophosphate:diphosphate, EC 2.4.2.8
   PRPP + Thioguanine <-> PPi + 6-Thioguanosine monophosphate  (cytosol)

10. 6-thioxanthine 5'-monophosphate:L-glutamine amido-ligase, EC 6.3.5.2
   PPi + AMP + L-Glutamate + H+ + 6-Thioguanosine monophosphate -> H2O + ATP + L-Glutamine + 6-Thioxanthine 5'-monophosphate  (cytosol)